EMBL GEMs Moorella mulderi DSM 14980: Oxidative Phosphorylation
Organism: Moorella mulderi DSM 14980
5 reactions and 4 genes.
The model file names no subsystems; reactions are grouped by the subsystem or pathway that their identifiers have in BiGG, VMH, KEGG or MetaCyc, so a group may be only a fragment of its pathway.

- ATP [cytosol] + H2O [cytosol] + Calcium [extracellular space] -> ADP [cytosol] + Calcium [cytosol] + H+ [cytosol] + Phosphate [cytosol]. Calcium transport via ABC system (EC 3.6.3.8), encoded by WP_062282655.1.
- H+ + NADH + Ubiquinone-8 -> NAD+ + Ubiquinol-8 in the cytosol. NADH dehydrogenase (ubiquinone-8 ), encoded by WP_062283875.1.
- 5 H+ + 3 NADH + Nitrite -> 2 H2O + 3 NAD+ + Ammonium in the cytosol. Nitrite Reductase (NADH) (EC 1.7.1.4), encoded by WP_062283715.1.
- 2-Demethylmenaquinol 8 [cytosol] + Tetrathionate [periplasm] -> 2-Demethylmenaquinone 8 [cytosol] + 2 H+ [periplasm] + 2 Thiosulfate [periplasm]. Tetrathionate Dehydrogenase Demethylmenaquinol 8 periplasm, no gene assigned.
- H+ + NADPH + Oxidized thioredoxin -> NADP+ + Reduced thioredoxin in the cytosol. Thioredoxin reductase (NADPH) (EC 1.8.1.9), encoded by WP_062280758.1.

Genes: WP_062282655.1, WP_062283875.1, WP_062283715.1, WP_062280758.1